Folate biosynthesis - Agrobacterium pusense CFBP5875
KEGG pathway rpus00790
Organism: Agrobacterium pusense CFBP5875 (Prokaryotes > Bacteria > Alphaproteobacteria > Agrobacterium)
Derived from the reference map by orthology, which does not show that the pathway is active here.
Class: Metabolism > Metabolism of cofactors and vitamins

PreQ1 biosynthesis, GTP => 7-Aminomethyl-7-deazaguanine (module M00988, complete in this genome):
(1) GTP => Formamidopyrimidine nucleoside triphosphate. GTP + H2O <=> Formamidopyrimidine nucleoside triphosphate (R00428, EC 3.5.4.16). Catalysed by GTP cyclohydrolase IA: folE (CFBP5875_07345).
(2) Formamidopyrimidine nucleoside triphosphate => 2,5-Diaminopyrimidine nucleoside triphosphate. Formamidopyrimidine nucleoside triphosphate + H2O <=> 2,5-Diaminopyrimidine nucleoside triphosphate + Formate (R05046, EC 3.5.4.16). Catalysed by GTP cyclohydrolase IA: folE.
(3) 2,5-Diaminopyrimidine nucleoside triphosphate <=> 2,5-Diamino-6-(5'-triphosphoryl-3',4'-trihydroxy-2'-oxopentyl)-amino-4-oxopyrimidine (R05048, EC 3.5.4.16). Catalysed by GTP cyclohydrolase IA: folE.
(4) 2,5-Diamino-6-(5'-triphosphoryl-3',4'-trihydroxy-2'-oxopentyl)-amino-4-oxopyrimidine => 7,8-Dihydroneopterin 3'-triphosphate. 7,8-Dihydroneopterin 3'-triphosphate + H2O <=> 2,5-Diamino-6-(5'-triphosphoryl-3',4'-trihydroxy-2'-oxopentyl)-amino-4-oxopyrimidine (R04639, EC 3.5.4.16). Catalysed by GTP cyclohydrolase IA: folE.
(5) 7,8-Dihydroneopterin 3'-triphosphate => 6-Carboxy-5,6,7,8-tetrahydropterin. 7,8-Dihydroneopterin 3'-triphosphate + H2O <=> 6-Carboxy-5,6,7,8-tetrahydropterin + Acetaldehyde + Triphosphate (R09959, EC 4.1.2.50). Catalysed by 6-pyruvoyltetrahydropterin/6-carboxytetrahydropterin synthase: queD (CFBP5875_21280).
(6) 6-Carboxy-5,6,7,8-tetrahydropterin => 7-Carboxy-7-carbaguanine. 6-Carboxy-5,6,7,8-tetrahydropterin <=> 7-Carboxy-7-carbaguanine + Ammonia (R10002, EC 4.3.99.3). Catalysed by 7-carboxy-7-deazaguanine synthase: queE (CFBP5875_21285).
(7) 7-Carboxy-7-carbaguanine => 7-Cyano-7-carbaguanine. 2 ATP + Ammonia + 7-Carboxy-7-carbaguanine <=> 2 AMP + 2 Diphosphate + 7-Cyano-7-carbaguanine (R09978, EC 6.3.4.20). Catalysed by 7-cyano-7-deazaguanine synthase: queC (CFBP5875_21275).
(8) 7-Cyano-7-carbaguanine => 7-Aminomethyl-7-carbaguanine. 7-Aminomethyl-7-carbaguanine + 2 NADP+ <=> 7-Cyano-7-carbaguanine + 2 NADPH + 2 H+ (R07605, EC 1.7.1.13). Catalysed by 7-cyano-7-deazaguanine reductase: queF (CFBP5875_09775).

Molybdenum cofactor biosynthesis, GTP => molybdenum cofactor (module M00880, complete in this genome):
(1) GTP => (8S)-3',8-Cyclo-7,8-dihydroguanosine 5'-triphosphate. GTP + S-Adenosyl-L-methionine + Reduced acceptor <=> (8S)-3',8-Cyclo-7,8-dihydroguanosine 5'-triphosphate + 5'-Deoxyadenosine + L-Methionine + Acceptor (R09394, EC 4.1.99.22). Catalysed by GTP 3',8-cyclase: moaA (CFBP5875_07070).
(2) (8S)-3',8-Cyclo-7,8-dihydroguanosine 5'-triphosphate => Precursor Z. (8S)-3',8-Cyclo-7,8-dihydroguanosine 5'-triphosphate + H2O <=> Precursor Z + Diphosphate (R11372, EC 4.6.1.17). Catalysed by cyclic pyranopterin monophosphate synthase: moaC (CFBP5875_07040).
(3) Precursor Z => Molybdopterin. Precursor Z + 2 Thiocarboxy-[sulfur-carrier protein] <=> Molybdopterin + 2 Sulfur-carrier protein (R09395, EC 2.8.1.12). Catalysed by molybdopterin synthase catalytic subunit: CFBP5875_04350.
(4) Molybdopterin => Adenylated molybdopterin. ATP + Molybdopterin <=> Diphosphate + Adenylated molybdopterin (R09726, EC 2.7.7.75). Catalysed by molybdopterin adenylyltransferase: moaB (CFBP5875_01640).
(5) Adenylated molybdopterin => Molybdoenzyme molybdenum cofactor. Adenylated molybdopterin + Molybdate <=> Molybdoenzyme molybdenum cofactor + AMP + H2O (R09735, EC 2.10.1.1). Catalysed by molybdopterin molybdotransferase: CFBP5875_07045.

Tetrahydrofolate biosynthesis, GTP => THF (module M00126, partly present):
(1) GTP => Formamidopyrimidine nucleoside triphosphate. Reaction R00428 (folE), as in step 1 of module M00988.
(2) Formamidopyrimidine nucleoside triphosphate => 2,5-Diaminopyrimidine nucleoside triphosphate. Reaction R05046 (folE), as in step 2 of module M00988.
(3) 2,5-Diaminopyrimidine nucleoside triphosphate => 2,5-Diamino-6-(5'-triphosphoryl-3',4'-trihydroxy-2'-oxopentyl)-amino-4-oxopyrimidine. Reaction R05048 (folE), as in step 3 of module M00988.
(4) 2,5-Diamino-6-(5'-triphosphoryl-3',4'-trihydroxy-2'-oxopentyl)-amino-4-oxopyrimidine => 7,8-Dihydroneopterin 3'-triphosphate. Reaction R04639 (folE), as in step 4 of module M00988.
(5) 7,8-Dihydroneopterin 3'-triphosphate => Dihydroneopterin phosphate. Reaction R04638. No gene is listed for this step.
(6) Dihydroneopterin phosphate => 7,8-Dihydroneopterin. Reaction R04621. No gene is listed for this step.
(7) 7,8-Dihydroneopterin => 6-(Hydroxymethyl)-7,8-dihydropterin. 7,8-Dihydroneopterin <=> Glycolaldehyde + 6-(Hydroxymethyl)-7,8-dihydropterin (R03504, EC 4.1.2.25). Catalysed by 7,8-dihydroneopterin aldolase/epimerase/oxygenase: folB (CFBP5875_05655).
(8) 6-(Hydroxymethyl)-7,8-dihydropterin => 6-Hydroxymethyl-7,8-dihydropterin diphosphate. ATP + 6-(Hydroxymethyl)-7,8-dihydropterin <=> AMP + 6-Hydroxymethyl-7,8-dihydropterin diphosphate (R03503, EC 2.7.6.3). Catalysed by 2-amino-4-hydroxy-6-hydroxymethyldihydropteridine diphosphokinase: folK (CFBP5875_05660).
(9) From the product of step 7: 6-(Hydroxymethyl)-7,8-dihydropterin => Dihydropteroate. 6-(Hydroxymethyl)-7,8-dihydropterin + 4-Aminobenzoate <=> Dihydropteroate + H2O (R03066, EC 2.5.1.15). Catalysed by dihydropteroate synthase: folP (CFBP5875_05650).
(10) From the product of step 8: 6-Hydroxymethyl-7,8-dihydropterin diphosphate => Dihydropteroate. 6-Hydroxymethyl-7,8-dihydropterin diphosphate + 4-Aminobenzoate <=> Diphosphate + Dihydropteroate (R03067, EC 2.5.1.15). Catalysed by dihydropteroate synthase: folP.
(11) Dihydropteroate => Dihydrofolate. ATP + Dihydropteroate + L-Glutamate <=> ADP + Orthophosphate + Dihydrofolate (R02237, EC 6.3.2.12, 6.3.2.17). Catalysed by dihydrofolate synthase / folylpolyglutamate synthase: CFBP5875_12695.
(12) Dihydrofolate <=> Tetrahydrofolate. Tetrahydrofolate + NAD+ <=> Dihydrofolate + NADH + H+ (R00936, EC 1.5.1.3). Catalysed by dihydrofolate reductase: CFBP5875_08690. Alternatively: Tetrahydrofolate + NADP+ <=> Dihydrofolate + NADPH + H+ (R00939, EC 1.5.1.3). Catalysed by dihydrofolate reductase: CFBP5875_08690.

Further reactions:
GTP => 2,5-Diamino-6-(5-phospho-D-ribosylamino)pyrimidin-4(3H)-one. GTP + 4 H2O <=> Formate + 2,5-Diamino-6-(5-phospho-D-ribosylamino)pyrimidin-4(3H)-one + 2 Orthophosphate (R00425, EC 3.5.4.25). Catalysed by 3,4-dihydroxy 2-butanone 4-phosphate synthase / GTP cyclohydrolase II: ribB (CFBP5875_02290).
7,8-Dihydroneopterin 3'-triphosphate => 6-Pyruvoyltetrahydropterin. 7,8-Dihydroneopterin 3'-triphosphate <=> 6-Pyruvoyltetrahydropterin + Triphosphate (R04286, EC 4.2.3.12). Catalysed by 6-pyruvoyltetrahydropterin/6-carboxytetrahydropterin synthase: queD.
7,8-Dihydroneopterin => 7,8-Dihydroxanthopterin. 7,8-Dihydroneopterin + Oxygen <=> 7,8-Dihydroxanthopterin + Formate + Glycolaldehyde (R11037, EC 1.13.11.81). Catalysed by 7,8-dihydroneopterin aldolase/epimerase/oxygenase: folB.
7,8-Dihydroneopterin <=> 7,8-Dihydromonapterin (R11073, EC 5.1.99.8). Catalysed by 7,8-dihydroneopterin aldolase/epimerase/oxygenase: folB.
Dihydrofolate <=> Folate. Dihydrofolate + NAD+ <=> Folate + NADH + H+ (R02235, EC 1.5.1.3). Catalysed by dihydrofolate reductase: CFBP5875_08690.
Folate => Tetrahydrofolate. Tetrahydrofolate + 2 NAD+ <=> Folate + 2 NADH + 2 H+ (R00937, EC 1.5.1.3). Catalysed by dihydrofolate reductase: CFBP5875_08690.
Tetrahydrofolate <=> THF-L-glutamate. ATP + Tetrahydrofolate + L-Glutamate <=> ADP + Orthophosphate + THF-L-glutamate (R00942, EC 6.3.2.17). Catalysed by dihydrofolate synthase / folylpolyglutamate synthase: CFBP5875_12695.
Folate => Tetrahydrofolate. Tetrahydrofolate + 2 NADP+ <=> Folate + 2 NADPH + 2 H+ (R00940, EC 1.5.1.3). Catalysed by dihydrofolate reductase: CFBP5875_08690.
Dihydrofolate <=> Folate. Dihydrofolate + NADP+ <=> Folate + NADPH + H+ (R02236, EC 1.5.1.3). Catalysed by dihydrofolate reductase: CFBP5875_08690.
4a-Hydroxytetrahydrobiopterin => Dihydrobiopterin. 4a-Hydroxytetrahydrobiopterin <=> Dihydrobiopterin + H2O (R04734, EC 4.2.1.96). Catalysed by 4a-hydroxytetrahydrobiopterin dehydratase: CFBP5875_11800.
7,8-Dihydrobiopterin => Tetrahydrobiopterin. Tetrahydrobiopterin + NADP+ <=> 7,8-Dihydrobiopterin + NADPH + H+ (R11765, EC 1.5.1.3). Catalysed by dihydrofolate reductase: CFBP5875_08690.
Molybdoenzyme molybdenum cofactor => Guanylyl molybdenum cofactor. Molybdoenzyme molybdenum cofactor + GTP <=> Guanylyl molybdenum cofactor + Diphosphate (R11581, EC 2.7.7.77). Catalysed by molybdenum cofactor guanylyltransferase: mobA (CFBP5875_07085).
Chorismate => 4-Amino-4-deoxychorismate. Chorismate + L-Glutamine <=> 4-Amino-4-deoxychorismate + L-Glutamate (R01716, EC 2.6.1.85). Catalysed by para-aminobenzoate synthetase component I: CFBP5875_06980.
4-Amino-4-deoxychorismate => 4-Aminobenzoate. 4-Amino-4-deoxychorismate <=> 4-Aminobenzoate + Pyruvate (R05553, EC 4.1.3.38). Catalysed by 4-amino-4-deoxychorismate lyase: CFBP5875_17440.
THF-polyglutamate <=> THF-polyglutamate. ATP + THF-polyglutamate(n) + L-Glutamate <=> ADP + Orthophosphate + THF-polyglutamate(n+1) (R04241, EC 6.3.2.17). Catalysed by dihydrofolate synthase / folylpolyglutamate synthase: CFBP5875_12695.

Modules complete in this genome:
Molybdenum cofactor biosynthesis, GTP => molybdenum cofactor (M00880)
PreQ1 biosynthesis, GTP => 7-Aminomethyl-7-deazaguanine (M00988)
